A KEGG organism pathway
Organism: Pseudomonas denitrificans (nom. rej.) (Prokaryotes > Bacteria > other Gammaproteobacteria > Halopseudomonas)
Derived from the reference map by orthology, which does not show that the pathway is active here.

Reactions:
  (R)-2-Methylmalate <=> 2-Methylmaleate. (R)-2-Methylmalate <=> 2-Methylmaleate + H2O (R03896, EC 4.2.1.35). Catalysed by 3-isopropylmalate/(R)-2-methylmalate dehydratase small subunit: leuD (F1C79_14135).
  2-Methylmaleate <=> D-erythro-3-Methylmalate. 2-Methylmaleate + H2O <=> D-erythro-3-Methylmalate (R03898, EC 4.2.1.35). Catalysed by 3-isopropylmalate/(R)-2-methylmalate dehydratase small subunit: leuD.
  D-erythro-3-Methylmalate <=> 2-Oxobutanoate. 2-Oxobutanoate + CO2 + NADH + H+ <=> D-erythro-3-Methylmalate + NAD+ (R00994, EC 1.1.1.85). Catalysed by 3-isopropylmalate dehydrogenase: leuB (F1C79_14125).
  Pyruvate => Parapyruvate. Parapyruvate <=> 2 Pyruvate (R00008, EC 4.1.3.17). Catalysed by 4-hydroxy-4-methyl-2-oxoglutarate aldolase: ligK (F1C79_11715).
  Pyruvate => (S)-2-Acetolactate. (S)-2-Acetolactate + CO2 <=> 2 Pyruvate (R00226, EC 2.2.1.6). Catalysed by acetolactate synthase I/II/III large subunit: F1C79_15215, F1C79_17605, F1C79_19425; acetolactate synthase I/III small subunit: ilvN (F1C79_19420).
  Itaconate <=> Itaconyl-CoA. ATP + Itaconate + CoA <=> ADP + Orthophosphate + Itaconyl-CoA (R02404, EC 6.2.1.5). Catalysed by succinyl-CoA synthetase alpha subunit: sucD (F1C79_05200); succinyl-CoA synthetase beta subunit: sucC (F1C79_05195).
  (3S)-Citramalyl-CoA <=> Pyruvate. (3S)-Citramalyl-CoA <=> Acetyl-CoA + Pyruvate (R00237, EC 4.1.3.25). Catalysed by (S)-citramalyl-CoA lyase: F1C79_09270.
  (3S)-Citramalyl-CoA <=> Itaconyl-CoA. (3S)-Citramalyl-CoA <=> Itaconyl-CoA + H2O (R02491, EC 4.2.1.56). Catalysed by itaconyl-CoA hydratase / mesaconyl-C4 CoA hydratase: F1C79_09290.

Name of this pathway: C5-Branched dibasic acid metabolism - Pseudomonas denitrificans (nom. rej.)
KEGG pathway pden00660
Class: Metabolism > Carbohydrate metabolism
